Organism: Chauna torquata. Proteins placed by automatic annotation (unreviewed entries).

Sub-pathway: acetoacetyl-CoA from succinyl-CoA
Step 1 of 1: 3-oxoacid CoA-transferase (EC 2.8.3.5). Genes: Oxct1 (CHATOR_R05611, A0A7L0KET6)
  a 3-oxo acid + succinyl-CoA = a 3-oxoacyl-CoA + succinate [RHEA:24564]
  acetoacetate + succinyl-CoA = acetoacetyl-CoA + succinate [RHEA:25480]

Pathway: succinyl-CoA degradation (ketone metabolism) in Chauna torquata.
